EMBL GEMs Pantoea dispersa EGD AAK13: 4 hydroxyphenylacetate catabolism
Organism: Pantoea dispersa EGD AAK13
8 reactions and 8 genes.
The model file names no subsystems; reactions are grouped by the subsystem or pathway that their identifiers have in BiGG, VMH, KEGG or MetaCyc, so a group may be only a fragment of its pathway.

reaction | equation | compartment | EC | gene rule | PMID
4 hydroxyphenylacetate 3 monooxygenase FADH2 | FADH2 + O2 + 4-Hydroxyphenylacetate => FAD + H2O + 3-4-Dihydroxyphenylacetate | cytosol | 1.14.14.9 | WP_021509297.1 | -
3 4 dihydroxyphenylacetate 2 3 dioxygenase | O2 + 3-4-Dihydroxyphenylacetate => H+ + 2-Hydroxy-5-carboxymethylmuconate-Semialdehyde | cytosol | 1.13.11.15 | WP_021509298.1 | -
4 carboxy 2 hydroxymuconate 6 semialdehyde dehydrogenase | H2O + NAD+ + 2-Hydroxy-5-carboxymethylmuconate-Semialdehyde => 2 H+ + NADH + 5-Carboxymethyl-2-hydroxymuconate | cytosol | 1.2.1.60 | WP_021509814.1 | -
5 carboxymethyl 2 hydroxymuconate delta isomerase | 5-Carboxymethyl-2-hydroxymuconate => 5-Carboxy-2-oxohept-3-enedioate | cytosol | 5.3.3.10 | WP_031279949.1 | -
5 carboxy 2 oxohept 3 enedioate decarboxylation | H+ + 5-Carboxy-2-oxohept-3-enedioate => CO2 + 2-Hydroxyhepta-2-4-dienedioate | cytosol | - | K7H94_RS08550 | -
2hh24dd hydratase | H2O + 2-Hydroxyhepta-2-4-dienedioate => 4-Hydroxy-2-ketopimelate | cytosol | - | WP_040679827.1 | -
4h2kpi Lyase | 4-Hydroxy-2-ketopimelate => Pyruvate + Succinic semialdehyde | cytosol | 4.1.2.52 | WP_021508816.1 | -
4 hydroxyphenylacetate 3 monooxygenase nadh | H+ + NADH + O2 + 4-Hydroxyphenylacetate => H2O + NAD+ + 3-4-Dihydroxyphenylacetate | cytosol | 1.14.14.9 | WP_021509297.1 or WP_031280055.1 | -

Genes: WP_040679827.1, WP_021508816.1, WP_021509297.1, WP_021509814.1, WP_031279949.1, WP_021509298.1, WP_031280055.1, K7H94_RS08550